D-Amino acid metabolism - Actinocatenispora sera
KEGG pathway aser00470
Organism: Actinocatenispora sera (Prokaryotes > Bacteria > Actinomycetota > Actinocatenispora)
Genes are placed on KEGG's reference pathway by orthology. The organism may not use every step.
Class: Metabolism > Metabolism of other amino acids

## Reactions
cis-4-Hydroxy-D-proline => 1-Pyrroline-4-hydroxy-2-carboxylate. cis-4-Hydroxy-D-proline + Acceptor <=> 1-Pyrroline-4-hydroxy-2-carboxylate + Reduced acceptor (R11428, EC 1.5.99.-). Catalysed by D-hydroxyproline dehydrogenase subunit alpha: Asera_34870, Asera_41220.
1-Pyrroline-4-hydroxy-2-carboxylate => 2,5-Dioxopentanoate. 1-Pyrroline-4-hydroxy-2-carboxylate + H2O <=> 2,5-Dioxopentanoate + Ammonia (R02280, EC 3.5.4.22). Catalysed by 1-pyrroline-4-hydroxy-2-carboxylate deaminase: dapA (Asera_34860).
L-Alanine <=> D-Alanine (R00401, EC 5.1.1.1). Catalysed by alanine racemase: alr (Asera_21650).
D-Alanine => D-Alanyl-D-alanine. ATP + 2 D-Alanine <=> ADP + Orthophosphate + D-Alanyl-D-alanine (R01150, EC 6.3.2.4). Catalysed by D-alanine-D-alanine ligase: ddlA_1 (Asera_11560), ddlA_2 (Asera_52560).
L-Aspartate <=> D-Aspartate (R00491, EC 5.1.1.13). Catalysed by aspartate racemase: Asera_63210.
D-Glutamine => D-Glutamate. D-Glutamine + H2O <=> D-Glutamate + Ammonia (R01579, EC 3.5.1.2). Catalysed by phosphoribosylformylglycinamidine synthase subunit PurQ / glutaminase: purL_2 (Asera_09200).
D-Glutamate => UDP-N-acetylmuramoyl-L-alanyl-D-glutamate. ATP + UDP-N-acetylmuramoyl-L-alanine + D-Glutamate <=> ADP + Orthophosphate + UDP-N-acetylmuramoyl-L-alanyl-D-glutamate (R02783, EC 6.3.2.9). Catalysed by UDP-N-acetylmuramoylalanine--D-glutamate ligase: murD (Asera_50220).
D-Glutamate => N-Acetyl-D-glutamate. D-Glutamate + Acetyl-CoA <=> N-Acetyl-D-glutamate + CoA (R13096, EC 2.3.1.-). Catalysed by D-glutamate N-acetyltransferase: Asera_18600.
N-Acetyl-D-glutamate <=> N-Acetyl-L-glutamate (R13097, EC 5.1.1.25). Catalysed by L-Ala-D/L-Glu epimerase / N-acetyl-D-glutamate racemase: Asera_49130.
L-Glutamate <=> D-Glutamate (R00260, EC 5.1.1.3). Catalysed by glutamate racemase: murI (Asera_23800).
L-Proline <=> D-Proline (R01255, EC 5.1.1.4). Catalysed by proline racemase: Asera_34850, Asera_38340.
LL-2,6-Diaminoheptanedioate <=> meso-2,6-Diaminoheptanedioate (R02735, EC 5.1.1.7). Catalysed by diaminopimelate epimerase: dapF (Asera_33410).
meso-2,6-Diaminoheptanedioate => L-Lysine. meso-2,6-Diaminoheptanedioate <=> L-Lysine + CO2 (R00451, EC 4.1.1.20). Catalysed by diaminopimelate decarboxylase: lysA (Asera_38750).
D-Lysine <=> (2R,5S)-2,5-Diaminohexanoate (R02852, EC 5.4.3.3). Catalysed by beta-lysine 5,6-aminomutase alpha subunit: Asera_45360; beta-lysine 5,6-aminomutase beta subunit: Asera_45370.

## Compounds on the reference map, across all species
Pyruvate; L-Glutamate; 2-Oxoglutarate; Oxaloacetate; Glycine; L-Alanine; L-Lysine; L-Aspartate; L-Arginine; L-Glutamine; L-Serine; L-Methionine; L-Ornithine; L-Phenylalanine; Acetaldehyde; L-Cysteine; D-Alanine; Putrescine; L-Histidine; L-Proline; Phenylpyruvate; L-Threonine; D-Glutamate; D-Aspartate; 5-Aminopentanoate; 2,5-Dioxopentanoate; D-Ornithine; N-Acetyl-L-glutamate; LL-2,6-Diaminoheptanedioate; meso-2,6-Diaminoheptanedioate; UDP-N-acetylmuramoyl-L-alanyl-D-glutamate; D-Lysine; D-Serine; D-Proline; D-Arginine; D-Cysteine; D-Glutamine; D-Threonine; D-Methionine; D-Alanyl-D-alanine; 5-Amino-2-oxopentanoic acid; Hydroxyproline; 4-Methylthio-2-oxobutanoic acid; Bacitracin; Cadaverine; D-Lombricine; 5-Oxo-D-proline; D-Phenylalanine; N-Phospho-D-lombricine; 6-Amino-2-oxohexanoate; 2-Amino-4-oxopentanoic acid; cis-4-Hydroxy-D-proline; 1-Pyrroline-2-carboxylate; 5-Guanidino-2-oxopentanoate; 5-D-Glutamyl-D-glutamyl-peptide; (2R,4S)-2,4-Diaminopentanoate; O-D-Alanyl-poly(ribitol phosphate); 1-Pyrroline-4-hydroxy-2-carboxylate; D-Alanyl-alanyl-poly(glycerolphosphate); (2R,5S)-2,5-Diaminohexanoate; N-Acetyl-D-phenylalanine; 2-Amino-5-oxohexanoate; Linatine; 2-Oxo-4-hydroxy-5-aminovalerate; Pyrrole-2-carboxylate; D-Histidine; Staphylopine; (2S)-2-Amino-4-{[(1R)-1-carboxy-2-(1H-imidazol-4-yl)ethyl]amino}butanoate; N-Acetyl-D-glutamate

## Related pathways
Glycolysis / Gluconeogenesis; Citrate cycle (TCA cycle); Alanine, aspartate and glutamate metabolism; Glycine, serine and threonine metabolism; Cysteine and methionine metabolism; Lysine biosynthesis; Lysine degradation; Arginine and proline metabolism; Histidine metabolism; Phenylalanine metabolism; Peptidoglycan biosynthesis; Pyruvate metabolism
